MapMan bin: Protein modification > phosphorylation > AGC protein kinase superfamily > protein kinase (PDK)
Species: Avicennia marina
Database: MapMan bin assignment (PLAZA 5.0)
Identifier: 18.4.6.2
Parent bin: Protein modification > phosphorylation > AGC protein kinase superfamily

Genes assigned to this bin (2):
- MSTRG.27513
- MSTRG.9118
